L-cysteine biosynthesis in Paracoccus hibiscisoli

Class: Amino-acid biosynthesis. Proteins placed by automatic annotation (unreviewed entries).

Sub-pathway: L-cysteine from L-serine
Step 1 of 2: serine O-acetyltransferase (EC 2.3.1.30). Genes: cysE (FA740_05905, A0A4U0QUY8)
  L-serine + acetyl-CoA = O-acetyl-L-serine + CoA [RHEA:24560]
